Pathway: Glutathione metabolism - Sus scrofa (pig)
KEGG pathway ssc00480
Organism: Sus scrofa (pig) (Eukaryotes > Animals > Mammals > Artiodactyla)
The steps and any description are KEGG's general ones. This genome's genes are matched to them by orthology.
Class: Metabolism > Metabolism of other amino acids

## Glutathione biosynthesis, glutamate => glutathione (module M00118, complete in this genome)
1. L-Glutamate => gamma-L-Glutamyl-L-cysteine. ATP + L-Glutamate + L-Cysteine <=> ADP + Orthophosphate + gamma-L-Glutamyl-L-cysteine (R00894, EC 6.3.2.2). Catalysed by glutamate---cysteine ligase catalytic subunit: GCLC (100522018); glutamate---cysteine ligase regulatory subunit: GCLM (100153977).
2. gamma-L-Glutamyl-L-cysteine => Glutathione. ATP + gamma-L-Glutamyl-L-cysteine + Glycine <=> ADP + Orthophosphate + Glutathione (R00497, EC 6.3.2.3). Catalysed by glutathione synthase: GSS (100152660).

## Further reactions
  gamma-L-Glutamyl-L-cysteine => L-Cysteine + 5-Oxoproline. gamma-L-Glutamyl-L-cysteine <=> 5-Oxoproline + L-Cysteine (R02743, EC 4.3.2.9). Catalysed by gamma-glutamylcyclotransferase: GGCT (100512447).
  5-Oxoproline => L-Glutamate. ATP + 5-Oxoproline + 2 H2O <=> ADP + Orthophosphate + L-Glutamate (R00251, EC 3.5.2.9). Catalysed by 5-oxoprolinase (ATP-hydrolysing): OPLAH (100515137).
  NADPH + Glutathione disulfide => NADP+ + Glutathione. 2 Glutathione + NADP+ <=> Glutathione disulfide + NADPH + H+ (R00115, EC 1.8.1.7). Catalysed by glutathione reductase (NADPH): GSR (396625).
  Glutathione => Glutathione disulfide. Hydrogen peroxide + 2 Glutathione <=> Glutathione disulfide + 2 H2O (R00274, EC 1.11.1.9). Catalysed by glutathione peroxidase: GPX6 (100154091), GPX8 (100519691), GPX7 (100621417), GPX3 (396598), GPX5 (396920), GPX1 (397403), GPX2 (767625).
  Glutathione => Cys-Gly + L-Glutamate. Glutathione + H2O <=> Cys-Gly + L-Glutamate (R00494, EC 3.4.19.13). Catalysed by gamma-glutamyltranspeptidase / glutathione hydrolase: GGT7 (100519401), GGT6 (100523568); gamma-glutamyltranspeptidase / glutathione hydrolase / leukotriene-C4 hydrolase: GGT5 (100157523), GGT1 (397095).
  Cys-Gly => Glycine + L-Cysteine. Cys-Gly + H2O <=> L-Cysteine + Glycine (R00899, EC 3.4.11.1, 3.4.11.2). Catalysed by aminopeptidase N: ANPEP (397520); cytosol aminopeptidase: LAP3 (100739583).
  Glutathione + L-Amino acid => (5-L-Glutamyl)-L-amino acid + Cys-Gly. Glutathione + L-Amino acid <=> Cys-Gly + (5-L-Glutamyl)-L-amino acid (R01262, EC 2.3.2.2). Catalysed by gamma-glutamyltranspeptidase / glutathione hydrolase: GGT7, GGT6; gamma-glutamyltranspeptidase / glutathione hydrolase / leukotriene-C4 hydrolase: GGT5, GGT1.
  (5-L-Glutamyl)-L-amino acid <=> 5-Oxoproline + L-Amino acid (R03749, EC 4.3.2.9). Catalysed by gamma-glutamylcyclotransferase: GGCT.
  Glutathione => Glutathione disulfide. Insulin + 2 Glutathione <=> Reduced insulin + Glutathione disulfide (R02824, EC 1.8.4.2). Catalysed by protein-disulfide reductase (glutathione): TXNDC12 (100517534).
  Glutathione => Glutathione disulfide. Lipid hydroperoxide + 2 Glutathione <=> Lipid + Glutathione disulfide + 2 H2O (R03167, EC 1.11.1.12). Catalysed by phospholipid-hydroperoxide glutathione peroxidase: GPX4 (399537).
  RX + Glutathione => R-S-Glutathione. RX + Glutathione <=> Halide + R-S-Glutathione (R03522, EC 2.5.1.18). Catalysed by glutathione S-transferase: GSTT4 (100151901), GSTO2 (100152209), GSTA4 (100152951), 100153094, 100510917, GSTM3 (100514231), 100526118, MGST2 (100622296), 106510200, 110260348, 110260350, GSTO1 (397117), MGST1 (397567), GSTA1 (397682), MGST3 (733607), 780435; prostaglandin-H2 D-isomerase / glutathione transferase: HPGDS (100623584); glutathione S-transferase kappa 1: GSTK1 (100521480); glutathione S-transferase P: 100739163, 100739508; glutathione transferase: LANCL1 (100153701).
  R-S-Glutathione => R-S-Cysteinylglycine + L-Glutamate. R-S-Glutathione + H2O <=> R-S-Cysteinylglycine + L-Glutamate (R03916, EC 2.3.2.2). Catalysed by gamma-glutamyltranspeptidase / glutathione hydrolase: GGT7, GGT6; gamma-glutamyltranspeptidase / glutathione hydrolase / leukotriene-C4 hydrolase: GGT5, GGT1.
  R-S-Cysteinylglycine => S-Substituted L-cysteine + Glycine. R-S-Cysteinylglycine + H2O <=> S-Substituted L-cysteine + Glycine (R04951, EC 3.4.11.1, 3.4.11.2). Catalysed by aminopeptidase N: ANPEP; cytosol aminopeptidase: LAP3.
  S-Substituted L-cysteine + Acetyl-CoA => S-Substituted N-acetyl-L-cysteine. Acetyl-CoA + S-Substituted L-cysteine <=> CoA + S-Substituted N-acetyl-L-cysteine (R04950, EC 2.3.1.80). Catalysed by N-acetyltransferase 8: NAT8 (100516363).
  Glutathione => Glutathione disulfide. Protein dithiol + Glutathione disulfide <=> Protein disulfide + 2 Glutathione (R03915, EC 1.8.4.2). Catalysed by protein-disulfide reductase (glutathione): TXNDC12.
  Glutathione <=> Cys-Gly + 5-Oxoproline (R11861, EC 4.3.2.7). Catalysed by glutathione-specific gamma-glutamylcyclotransferase: CHAC2 (100517647), CHAC1 (100524723).
  Glutathione => Glutathione disulfide. 2 Glutathione + ROOH <=> Glutathione disulfide + H2O + ROH (R12578, EC 1.11.1.27). Catalysed by peroxiredoxin 6: PRDX6 (399538).
  Spermidine => Spermine. S-Adenosylmethioninamine + Spermidine <=> 5'-Methylthioadenosine + Spermine (R02869, EC 2.5.1.22). Catalysed by spermine synthase: SMS (100153052).
  Tryparedoxin => Tryparedoxin disulfide. 2'-Deoxyribonucleoside diphosphate + Tryparedoxin disulfide + H2O <=> Ribonucleoside diphosphate + Tryparedoxin (R08363, EC 1.17.4.1). Catalysed by ribonucleoside-diphosphate reductase subunit M1: RRM1 (102166900); ribonucleoside-diphosphate reductase subunit M2: RRM2B (100157205), RRM2 (100316853).
  Trypanothione => Trypanothione disulfide. 2'-Deoxyribonucleoside diphosphate + Trypanothione disulfide + H2O <=> Ribonucleoside diphosphate + Trypanothione (R08364, EC 1.17.4.1). Catalysed by ribonucleoside-diphosphate reductase subunit M1: RRM1; ribonucleoside-diphosphate reductase subunit M2: RRM2B, RRM2.
  NADP+ => NADPH. Isocitrate + NADP+ <=> 2-Oxoglutarate + CO2 + NADPH + H+ (R00267, EC 1.1.1.42). Catalysed by isocitrate dehydrogenase: IDH1 (102166364), IDH2 (397603).
  NADP+ => NADPH. 6-Phospho-D-gluconate + NADP+ <=> D-Ribulose 5-phosphate + CO2 + NADPH + H+ (R01528, EC 1.1.1.44). Catalysed by 6-phosphogluconate dehydrogenase: PGD (397546).
  NADP+ => NADPH. beta-D-Glucose 6-phosphate + NADP+ <=> D-Glucono-1,5-lactone 6-phosphate + NADPH + H+ (R02736, EC 1.1.1.363, 1.1.1.49). Catalysed by glucose-6-phosphate 1-dehydrogenase: G6PD (100622986).
  L-Ornithine => Putrescine. L-Ornithine <=> Putrescine + CO2 (R00670, EC 4.1.1.17). Catalysed by ornithine decarboxylase: 100520618, ODC1 (414408).
  Putrescine => Spermidine. S-Adenosylmethioninamine + Putrescine <=> 5'-Methylthioadenosine + Spermidine (R01920, EC 2.5.1.16). Catalysed by spermidine synthase: SRM (414385).
  Cadaverine => Aminopropylcadaverine. S-Adenosylmethioninamine + Cadaverine <=> 5'-Methylthioadenosine + Aminopropylcadaverine (R08359, EC 2.5.1.16). Catalysed by spermidine synthase: SRM.

## Compounds on the reference map, across all species
NADPH; NADP+; Acetyl-CoA; L-Glutamate; Glycine; Glutathione; Ascorbate; L-Ornithine; L-Cysteine; Glutathione disulfide; Putrescine; L-Amino acid; Spermidine; gamma-L-Glutamyl-L-cysteine; Spermine; RX; Cys-Gly; Cadaverine; 5-Oxoproline; Trypanothione; R-S-Glutathione; Trypanothione disulfide; Bis-gamma-glutamylcystine; (5-L-Glutamyl)-L-amino acid; Dehydroascorbate; S-Substituted L-cysteine; S-Substituted N-acetyl-L-cysteine; R-S-Cysteinylglycine; Glutathionylspermidine; Glutathionylspermine; Bis(glutathionyl)spermine; Bis(glutathionyl)spermine disulfide; Aminopropylcadaverine; Glutathionylaminopropylcadaverine; Homotrypanothione; Homotrypanothione disulfide; Tryparedoxin; Tryparedoxin disulfide

## Modules complete in this genome
  Glutathione biosynthesis, glutamate => glutathione (M00118)

## Related pathways
  Arginine biosynthesis; Alanine, aspartate and glutamate metabolism; Cysteine and methionine metabolism; Taurine and hypotaurine metabolism

## References
  Josch C et al. Identification of cytosolic leucyl aminopeptidase (EC 3.4.11.1) as the major cysteinylglycine-hydrolysing activity in rat liver. Biol Chem 384:213-8 (2003) doi:10.1515/BC.2003.023
  Chu L et al. A 52-kDa leucyl aminopeptidase from treponema denticola is a cysteinylglycinase that mediates the second step of glutathione metabolism. J Biol Chem 283:19351-8 (2008) doi:10.1074/jbc.M801034200
  Cappiello M et al. New role for leucyl aminopeptidase in glutathione turnover. Biochem J 378:35-44 (2004) doi:10.1042/BJ20031336
  Suzuki H et al. Aminopeptidases A, B, and N and dipeptidase D are the four cysteinylglycinases of Escherichia coli K-12. J Bacteriol 183:1489-90 (2001) doi:10.1128/JB.183.4.1489-1490.2001
  Oza SL et al. Trypanothione biosynthesis in Leishmania major. Mol Biochem Parasitol 139:107-16 (2005) doi:10.1016/j.molbiopara.2004.10.004
  Oza SL et al. Characterization of recombinant glutathionylspermidine synthetase/amidase from Crithidia fasciculata. Biochem J 364:679-86 (2002) doi:10.1042/BJ20011370
  Tetaud E et al. Cloning and characterization of the two enzymes responsible for trypanothione biosynthesis in Crithidia fasciculata. J Biol Chem 273:19383-90 (1998) PMID:9677355
  Ariyanayagam MR et al. Bis(glutathionyl)spermine and other novel trypanothione analogues in Trypanosoma cruzi. J Biol Chem 278:27612-9 (2003) doi:10.1074/jbc.M302750200
  Oza SL et al. Properties of trypanothione synthetase from Trypanosoma brucei. Mol Biochem Parasitol 131:25-33 (2003) doi:10.1016/S0166-6851(03)00176-2
  Oza SL et al. A single enzyme catalyses formation of Trypanothione from glutathione and spermidine in Trypanosoma cruzi. J Biol Chem 277:35853-61 (2002) doi:10.1074/jbc.M204403200
  Comini M et al. Trypanothione synthesis in crithidia revisited. J Biol Chem 280:6850-60 (2005) doi:10.1074/jbc.M404486200
  Hunter KJ et al. Identification and biosynthesis of N1,N9-bis(glutathionyl)aminopropylcadaverine (homotrypanothione) in Trypanosoma cruzi. Eur J Biochem 226:1019-27 (1994) PMID:7813456
  Krauth-Siegel RL et al. The parasite-specific trypanothione metabolism of trypanosoma and leishmania. Biol Chem 384:539-49 (2003) doi:10.1515/BC.2003.062
  Krauth-Siegel RL and Comini MA. Redox control in trypanosomatids, parasitic protozoa with trypanothione-based thiol metabolism. Biochim Biophys Acta 1780:1236-48 (2008) doi:10.1016/j.bbagen.2008.03.006
  Krauth-Siegel RL and Ludemann H. Reduction of dehydroascorbate by trypanothione. Mol Biochem Parasitol 80:203-8 (1996) PMID:8892297
  Dormeyer M et al. Trypanothione-dependent synthesis of deoxyribonucleotides by Trypanosoma brucei ribonucleotide reductase. J Biol Chem 276:10602-6 (2001) doi:10.1074/jbc.M010352200
  Schmidt H and Krauth-Siegel RL. Functional and physicochemical characterization of the thioredoxin system in Trypanosoma brucei. J Biol Chem 278:46329-36 (2003) doi:10.1074/jbc.M305338200
  Tetaud E and Fairlamb AH. Cloning, expression and reconstitution of the trypanothione-dependent peroxidase system of Crithidia fasciculata. Mol Biochem Parasitol 96:111-23 (1998) PMID:9851611
  Castro H et al. Complementary antioxidant defense by cytoplasmic and mitochondrial peroxiredoxins in Leishmania infantum. Free Radic Biol Med 33:1552-62 (2002) doi:10.1016/S0891-5849(02)01089-4
  Wilkinson SR et al. Distinct mitochondrial and cytosolic enzymes mediate trypanothione-dependent peroxide metabolism in Trypanosoma cruzi. J Biol Chem 275:8220-5 (2000) doi:10.1074/jbc.275.11.8220
  Konig J and Fairlamb AH. A comparative study of type I and type II tryparedoxin peroxidases in Leishmania major. FEBS J 274:5643-58 (2007) doi:10.1111/j.1742-4658.2007.06087.x
  Hillebrand H et al. A second class of peroxidases linked to the trypanothione metabolism. J Biol Chem 278:6809-15 (2003) doi:10.1074/jbc.M210392200
  Soksawatmaekhin W et al. Excretion and uptake of cadaverine by CadB and its physiological functions in Escherichia coli. Mol Microbiol 51:1401-12 (2004) doi:10.1046/j.1365-2958.2003.03913.x
  Pegg AE et al. Specificity of mammalian spermidine synthase and spermine synthase. Biochem J 197:315-20 (1981) PMID:6798961
